Organism: Nitrosomonas aestuarii. Proteins placed by automatic annotation (unreviewed entries).

Sub-pathway: L-threonine from L-aspartate
Step 1 of 5: aspartate kinase (EC 2.7.2.4). Genes: SAMN05216302_10256 (A0A1I4E0Y4)
  L-aspartate + ATP = 4-phospho-L-aspartate + ADP [RHEA:23776]
Step 2 of 5: aspartate-semialdehyde dehydrogenase (EC 1.2.1.11). Genes: asd (SAMN05216302_100444, A0A1I3YL43)
  L-aspartate 4-semialdehyde + phosphate + NADP(+) = 4-phospho-L-aspartate + NADPH + H(+) [RHEA:24284]
Step 4 of 5: homoserine kinase (EC 2.7.1.39). Genes: thrB (SAMN05216302_1006106, A0A1I3ZI58)
  L-homoserine + ATP = O-phospho-L-homoserine + ADP + H(+) [RHEA:13985]

Not placed at a step:
Other members. Genes: SAMN05216302_1002111 (A0A1I3XVV2)

Pathway: L-threonine biosynthesis (amino-acid biosynthesis) in Nitrosomonas aestuarii.
